One subsystem of EMBL GEMs Ahrensia kielensis DSM 5890, a genome-scale metabolic model of Ahrensia kielensis DSM 5890: 3 reactions.
The model file names no subsystems; reactions are grouped by the subsystem or pathway that their identifiers have in BiGG, VMH, KEGG or MetaCyc, so a group may be only a fragment of its pathway.

reaction | equation | compartment | EC | gene rule | PMID
D-galactarte transport via proton symport, reversible | D-Galactarate [extracellular space] + H+ [extracellular space] <=> D-Galactarate [cytosol] + H+ [cytosol] | several | - | - | -
4-aminobutyrate/glutamate antiport | 4-Aminobutanoate [cytosol] + L-Glutamate [extracellular space] <=> L-Glutamate [cytosol] + 4-Aminobutanoate [extracellular space] | several | - | - | -
3-hydroxycinnamic acid transport via proton symport, reversible | 3-hydroxycinnamic acid [extracellular space] + H+ [extracellular space] <=> 3-hydroxycinnamic acid [cytosol] + H+ [cytosol] | several | - | - | -

Subsystem: Putative Transporters